Organism: Prosthecobacter debontii. Proteins placed by automatic annotation (unreviewed entries).

Sub-pathway: glycine from L-serine
Step 1 of 1: glycine hydroxymethyltransferase (EC 2.1.2.1). Genes: glyA (SAMN02745166_01820, A0A1T4XRM3)
  (6R)-5,10-methylene-5,6,7,8-tetrahydrofolate + glycine + H2O = (6S)-5,6,7,8-tetrahydrofolate + L-serine [RHEA:15481]

Pathway: glycine biosynthesis (amino-acid biosynthesis) in Prosthecobacter debontii.
